MapMan bin: Amino acid metabolism > biosynthesis > aspartate family > aspartate-derived amino acids > isoleucine > valine/leucine/isoleucine aminotransferase
Species: Tripterygium wilfordii
Database: MapMan bin assignment (PLAZA 5.0)
Identifier: 4.1.2.2.8.6
Parent bin: Amino acid metabolism > biosynthesis > aspartate family > aspartate-derived amino acids > isoleucine

Genes assigned to this bin (7):
TWI56G0883, TWI12G0127, TWI56G0464, TWI12G0662, TWI53G0655, TWI77G0855, TWI74G0267
